A KEGG organism pathway
Organism: Vagococcus teuberi (Prokaryotes > Bacteria > Bacilli > Vagococcus)
Projected from a reference pathway through KEGG orthologs, so not all of it need apply to this organism.

## Genes
BHY08_10140: preprotein translocase subunit SecY [K03076]
BHY08_08665: preprotein translocase subunit SecE [K03073]
BHY08_04225: preprotein translocase subunit SecG [K03075]
BHY08_00965: preprotein translocase subunit YajC [K03210]
BHY08_08915: preprotein translocase subunit YajC [K03210]
BHY08_04335: hypothetical protein [K03217]
BHY08_04340: hypothetical protein [K03217]
BHY08_10550: hypothetical protein [K03217]
BHY08_06550: preprotein translocase subunit SecA [K03070; EC 7.4.2.8]
BHY08_06510: signal recognition particle protein [K03106; EC 3.6.5.4]
ffs (BHY08_08295): signal recognition particle sRNA small type [K01983]
BHY08_01300: signal recognition particle-docking protein FtsY [K03110]
BHY08_02025: signal peptidase I [K03100; EC 3.4.21.89]
BHY08_04590: signal peptidase I [K03100; EC 3.4.21.89]
BHY08_06965: signal peptidase II [K03101; EC 3.4.23.36]

The pathway described above: Protein export - Vagococcus teuberi
KEGG pathway vte03060
Class: Genetic Information Processing > Folding, sorting and degradation
